Organism: Rhodococcus (subgen. Prescottella) agglutinans. Proteins placed by automatic annotation (unreviewed entries).

Sub-pathway: D-glyceraldehyde 3-phosphate and beta-D-fructose 6-phosphate from D-ribose 5-phosphate and D-xylulose 5-phosphate (non-oxidative stage)
Step 2 of 3: transaldolase (EC 2.2.1.2). Genes: tal (EGT67_15495, A0A3S3E9L1)
  D-sedoheptulose 7-phosphate + D-glyceraldehyde 3-phosphate = D-erythrose 4-phosphate + beta-D-fructose 6-phosphate [RHEA:17053]

Sub-pathway: D-ribulose 5-phosphate from D-glucose 6-phosphate (oxidative stage)
Step 1 of 3: glucose-6-phosphate dehydrogenase (NADP(+)) (EC 1.1.1.49); glucose-6-phosphate dehydrogenase [NAD(P)(+)] (EC 1.1.1.363). Genes: zwf (EGT67_15500, A0A3S3BTH8)
  D-glucose 6-phosphate + NADP(+) = 6-phospho-D-glucono-1,5-lactone + NADPH + H(+) [RHEA:15841]
Step 2 of 3: 6-phosphogluconolactonase (EC 3.1.1.31). Genes: pgl (EGT67_15510, A0A438BD34)
  6-phospho-D-glucono-1,5-lactone + H2O = 6-phospho-D-gluconate + H(+) [RHEA:12556]
Step 3 of 3: phosphogluconate dehydrogenase (NADP(+)-dependent, decarboxylating) (EC 1.1.1.44). Genes: gndA (EGT67_14275, A0A438BCG0)
  6-phospho-D-gluconate + NADP(+) = D-ribulose 5-phosphate + CO2 + NADPH [RHEA:10116]

Pathway: pentose phosphate pathway (carbohydrate degradation) in Rhodococcus (subgen. Prescottella) agglutinans.
